Fatty acid beta-oxidation in Chimaeribacter arupi

Class: Lipid metabolism. Proteins placed by automatic annotation (unreviewed entries).

Member: enoyl-CoA hydratase (EC 4.2.1.17); 3-hydroxyacyl-CoA dehydrogenase (EC 1.1.1.35); 3-hydroxybutyryl-CoA epimerase (EC 5.1.2.3). Genes: fadJ (CYR34_07400, A0A2N5EQ07)
  a (3S)-3-hydroxyacyl-CoA = a (2E)-enoyl-CoA + H2O [RHEA:16105]
  a (3S)-3-hydroxyacyl-CoA + NAD(+) = a 3-oxoacyl-CoA + NADH + H(+) [RHEA:22432]
  a 4-saturated-(3S)-3-hydroxyacyl-CoA = a (3E)-enoyl-CoA + H2O [RHEA:20724]
  (3S)-3-hydroxybutanoyl-CoA = (3R)-3-hydroxybutanoyl-CoA [RHEA:21760]
Member: enoyl-CoA hydratase (EC 4.2.1.17); 3-hydroxyacyl-CoA dehydrogenase (EC 1.1.1.35); 3-hydroxybutyryl-CoA epimerase (EC 5.1.2.3); Delta(3)-Delta(2)-enoyl-CoA isomerase (EC 5.3.3.8). Genes: fadB (CYR34_19675, A0A2N5EI55)
  a (3S)-3-hydroxyacyl-CoA = a (2E)-enoyl-CoA + H2O [RHEA:16105]
  a (3S)-3-hydroxyacyl-CoA + NAD(+) = a 3-oxoacyl-CoA + NADH + H(+) [RHEA:22432]
  a 4-saturated-(3S)-3-hydroxyacyl-CoA = a (3E)-enoyl-CoA + H2O [RHEA:20724]
  (3S)-3-hydroxybutanoyl-CoA = (3R)-3-hydroxybutanoyl-CoA [RHEA:21760]
  a (3E)-enoyl-CoA = a 4-saturated (2E)-enoyl-CoA [RHEA:45228]
  a (3Z)-enoyl-CoA = a 4-saturated (2E)-enoyl-CoA [RHEA:45900]
Member: long-chain-acyl-CoA dehydrogenase (EC 1.3.8.8); medium-chain acyl-CoA dehydrogenase (EC 1.3.8.7). Genes: fadE (CYR34_18845, A0A2N5EIN1)
  a long-chain 2,3-saturated fatty acyl-CoA + oxidized [electron-transfer flavoprotein] + H(+) = a long-chain (2E)-enoyl-CoA + reduced [electron-transfer flavoprotein] [RHEA:17721]
  a medium-chain 2,3-saturated fatty acyl-CoA + oxidized [electron-transfer flavoprotein] + H(+) = a medium-chain (2E)-enoyl-CoA + reduced [electron-transfer flavoprotein] [RHEA:14477]
Member: acetyl-CoA C-acyltransferase (EC 2.3.1.16). Genes: fadA (CYR34_19670, A0A2N5EI68), fadI (CYR34_07405, A0A2N5EQ01)
  an acyl-CoA + acetyl-CoA = a 3-oxoacyl-CoA + CoA [RHEA:21564]
